Organism: Candidatus Methanomassiliicoccus intestinalis Issoire-Mx1, genome GCF_000404225.1 (Thermoplasmatota); 26 of 33 orthologous groups of one pathway present.

- Rpl7Ae, Ribosomal protein L7Ae (RNA K-turn-binding protein) (COG1358): H729_RS09110 (WP_020449718.1, 123 aa)
- RPP1A, Ribosomal protein L12E/L44/L45/RPP1/RPP2 (COG2058): H729_RS00080 (WP_020447959.1, 102 aa)
- RPL15A, Ribosomal protein L15E (COG1632): H729_RS07590 (WP_020449424.1, 216 aa)
- RPL18A, Ribosomal protein L18E (COG1727): H729_RS07890 (WP_020449482.1, 120 aa)
- RPL19A, Ribosomal protein L19E (COG2147): H729_RS02140 (WP_020448357.1, 152 aa)
- RPL20A, Ribosomal protein L20A (L18A) (COG2157): H729_RS09185 (WP_020449733.1, 77 aa)
- RPL21A, Ribosomal protein L21E (COG2139): H729_RS06545 (WP_020449221.1, 97 aa)
- RPL24A, Ribosomal protein L24E (COG2075): H729_RS09835 (WP_020449716.1, 138 aa)
- RPL30E, Ribosomal protein L30E (COG1911): H729_RS09290 (WP_020449754.1, 92 aa)
- RPL31A, Ribosomal protein L31E (COG2097): H729_RS05450 (WP_020449004.1, 90 aa)
- Rpl32e, Ribosomal protein L32E (COG1717): H729_RS02135 (WP_020448356.1, 160 aa)
- RPL43A, Ribosomal protein L37AE/L43A (COG1997): H729_RS02255 (WP_020448381.1, 96 aa)
- RPL37A, Ribosomal protein L37E (COG2126): H729_RS09375 (WP_020448256.1, 55 aa)
- RPL39, Ribosomal protein L39E (COG2167): H729_RS05455 (WP_020449005.1, 51 aa)
- RPL40A, Ribosomal protein L40E (COG1552): H729_RS03870 (WP_020448694.1, 49 aa)
- RPL42A, Ribosomal protein L44E (COG1631): H729_RS02675 (WP_020448460.1, 92 aa)
- RPS3A, Ribosomal protein S3AE (COG1890): H729_RS01525 (WP_020448238.1, 261 aa)
- RPS4A, Ribosomal protein S4E (COG1471): H729_RS02110 (WP_020448351.1, 236 aa)
- RPS6A, Ribosomal protein S6E (S10) (COG2125): H729_RS08635 (WP_020449624.1, 131 aa)
- RPS8A, Ribosomal protein S8E (COG2007): H729_RS02345 (WP_020448399.1, 127 aa)
- RPS17A, Ribosomal protein S17E (COG1383): H729_RS00585 (WP_020448058.1, 63 aa)
- RPS19A, Ribosomal protein S19E (S16A) (COG2238): H729_RS05465 (WP_020449007.1, 142 aa)
- RPS24A, Ribosomal protein S24E (COG2004): H729_RS03415 (WP_020448606.1, 105 aa)
- RPS27ae, Ribosomal protein S27AE (COG1998): H729_RS03420 (WP_020448607.1, 65 aa)
- RPS27A, Ribosomal protein S27E (COG2051): H729_RS02680 (WP_020448461.1, 59 aa)
- RPS28A, Ribosomal protein S28E/S33 (COG2053): H729_RS09105 (WP_081633156.1, 72 aa)
Not found in this genome: RPL13 (COG4352), RPL14A (COG2163), RPL34A (COG2174), Rpl35A (COG2451), RPS25 (COG4901), RPS26B (COG4830), RPS30 (COG4919)

Pathway or system: Archaeal ribosomal proteins.
